Organism: Ulvibacter litoralis. Proteins placed by automatic annotation (unreviewed entries).

Other members. Genes: SAMN05421855_101818 (A0A1G7D7U7)

Pathway: UDP-alpha-D-xylose biosynthesis (nucleotide-sugar biosynthesis) in Ulvibacter litoralis.
